Organism: Pseudonocardia autotrophica. Proteins placed by automatic annotation (unreviewed entries).

Sub-pathway: 7,8-diaminononanoate from 8-amino-7-oxononanoate (SAM route)
Step 1 of 1: adenosylmethionine--8-amino-7-oxononanoate transaminase (EC 2.6.1.62). Genes: bioA (BG845_02720, A0A1Y2MZN6)
  (8S)-8-amino-7-oxononanoate + S-adenosyl-L-methionine = S-adenosyl-4-methylsulfanyl-2-oxobutanoate + (7R,8S)-7,8-diammoniononanoate [RHEA:16861]

Sub-pathway: biotin from 7,8-diaminononanoate
Step 1 of 2: dethiobiotin synthase (EC 6.3.3.3). Genes: bioD (BG845_02724, A0A1Y2MZ36)
  (7R,8S)-7,8-diammoniononanoate + CO2 + ATP = (4R,5S)-dethiobiotin + ADP + phosphate + 3 H(+) [RHEA:15805]
Step 2 of 2: biotin synthase (EC 2.8.1.6). Genes: bioB (BG845_02725, A0A1Y2MYQ2)
  (4R,5S)-dethiobiotin + (sulfur carrier)-SH + 2 reduced [2Fe-2S]-[ferredoxin] + 2 S-adenosyl-L-methionine = (sulfur carrier)-H + biotin + 2 5'-deoxyadenosine + 2 L-methionine + 2 oxidized [2Fe-2S]-[ferredoxin] [RHEA:22060]

Pathway: biotin biosynthesis (cofactor biosynthesis) in Pseudonocardia autotrophica.
